# Thiamine metabolism - Stenotrophomonas maltophilia K279a
KEGG pathway sml00730
Organism: Stenotrophomonas maltophilia K279a (Prokaryotes > Bacteria > other Gammaproteobacteria > Stenotrophomonas)
The steps and any description are KEGG's general ones. This genome's genes are matched to them by orthology.
Class: Metabolism > Metabolism of cofactors and vitamins

[Thiamine biosynthesis, prokaryotes, AIR (+ DXP/tyrosine) => TMP/TPP (module M00127, partly present)]
1. Sulfur-carrier protein => Adenylyl-[sulfur-carrier protein]. Reaction R07459. No gene is listed for this step.
2. Adenylyl-[sulfur-carrier protein] => Thiocarboxy-[sulfur-carrier protein]. Reaction R07461. No gene is listed for this step.
3. New starting compound: L-Tyrosine => Iminoglycine. Reaction R10246. No gene is listed for this step.
4. 1-Deoxy-D-xylulose 5-phosphate + Iminoglycine + Thiocarboxy-[sulfur-carrier protein] => 2-[(2R,5Z)-2-Carboxy-4-methylthiazol-5(2H)-ylidene]ethyl phosphate. 1-Deoxy-D-xylulose 5-phosphate + Iminoglycine + Thiocarboxy-[sulfur-carrier protein] <=> 2-[(2R,5Z)-2-Carboxy-4-methylthiazol-5(2H)-ylidene]ethyl phosphate + Sulfur-carrier protein + 2 H2O (R10247, EC 2.8.1.10). Catalysed by thiazole synthase: thiG (Smlt3775).
5. 2-[(2R,5Z)-2-Carboxy-4-methylthiazol-5(2H)-ylidene]ethyl phosphate => 2-(2-Carboxy-4-methylthiazol-5-yl)ethyl phosphate. Reaction R09977. No gene is listed for this step.
6. New starting compound: Aminoimidazole ribotide => 4-Amino-2-methyl-5-(phosphooxymethyl)pyrimidine. Aminoimidazole ribotide + S-Adenosyl-L-methionine <=> 4-Amino-2-methyl-5-(phosphooxymethyl)pyrimidine + 5'-Deoxyadenosine + L-Methionine + Formate + CO (R03472, EC 4.1.99.17). Catalysed by phosphomethylpyrimidine synthase: thiC (Smlt3909).
7. 4-Amino-2-methyl-5-(phosphooxymethyl)pyrimidine => 4-Amino-5-hydroxymethyl-2-methylpyrimidine diphosphate. ATP + 4-Amino-2-methyl-5-(phosphooxymethyl)pyrimidine <=> ADP + 4-Amino-5-hydroxymethyl-2-methylpyrimidine diphosphate (R04509, EC 2.7.4.7). Catalysed by hydroxymethylpyrimidine/phosphomethylpyrimidine kinase: thiD (Smlt1767).
8. 4-Amino-5-hydroxymethyl-2-methylpyrimidine diphosphate + 2-(2-Carboxy-4-methylthiazol-5-yl)ethyl phosphate => Thiamin monophosphate. 4-Amino-5-hydroxymethyl-2-methylpyrimidine diphosphate + 2-(2-Carboxy-4-methylthiazol-5-yl)ethyl phosphate <=> Thiamin monophosphate + Diphosphate + CO2 (R10712, EC 2.5.1.3). Catalysed by thiamine-phosphate pyrophosphorylase: thiE (Smlt3872).
9. Thiamin monophosphate => Thiamin diphosphate. ATP + Thiamin monophosphate <=> ADP + Thiamin diphosphate (R00617, EC 2.7.4.16). Catalysed by thiamine-monophosphate kinase: Smlt0731.

[Thiamine salvage pathway, HMP/HET => TMP (module M00899, partly present)]
1. 5-(2-Hydroxyethyl)-4-methylthiazole => 4-Methyl-5-(2-phosphooxyethyl)thiazole. Reaction R04448. No gene is listed for this step.
2. New starting compound: 4-Amino-5-hydroxymethyl-2-methylpyrimidine => 4-Amino-2-methyl-5-(phosphooxymethyl)pyrimidine. ATP + 4-Amino-5-hydroxymethyl-2-methylpyrimidine <=> ADP + 4-Amino-2-methyl-5-(phosphooxymethyl)pyrimidine (R03471, EC 2.7.1.49). Catalysed by hydroxymethylpyrimidine/phosphomethylpyrimidine kinase: thiD.
3. 4-Amino-2-methyl-5-(phosphooxymethyl)pyrimidine => 4-Amino-5-hydroxymethyl-2-methylpyrimidine diphosphate. Reaction R04509 (thiD), as in step 7 of module M00127.
4. 4-Amino-5-hydroxymethyl-2-methylpyrimidine diphosphate + 4-Methyl-5-(2-phosphooxyethyl)thiazole => Thiamin monophosphate. 4-Amino-5-hydroxymethyl-2-methylpyrimidine diphosphate + 4-Methyl-5-(2-phosphooxyethyl)thiazole <=> Diphosphate + Thiamin monophosphate (R03223, EC 2.5.1.3). Catalysed by thiamine-phosphate pyrophosphorylase: thiE.

[Further reactions]
- Thiamin monophosphate => Thiamine. Thiamin monophosphate + H2O <=> Thiamine + Orthophosphate (R02135, EC 3.1.3.1, 3.1.3.100). Catalysed by alkaline phosphatase: phoA (Smlt4232), Smlt3463; ribosome biogenesis GTPase / thiamine phosphate phosphatase: Smlt3956.
- Thiamin diphosphate => Thiamin monophosphate. Thiamin diphosphate + H2O <=> Thiamin monophosphate + Orthophosphate (R00615, EC 3.6.1.-). Catalysed by ribosome biogenesis GTPase / thiamine phosphate phosphatase: Smlt3956.
- Thiamin diphosphate => Thiamin triphosphate. Thiamin diphosphate + ADP <=> Thiamin triphosphate + AMP (R11319, EC 2.7.4.3). Catalysed by adenylate kinase: adk (Smlt3886).
- D-Glyceraldehyde 3-phosphate + Pyruvate => 1-Deoxy-D-xylulose 5-phosphate. Pyruvate + D-Glyceraldehyde 3-phosphate <=> 1-Deoxy-D-xylulose 5-phosphate + CO2 (R05636, EC 2.2.1.7). Catalysed by 1-deoxy-D-xylulose-5-phosphate synthase: dxs (Smlt3355).

[Compounds on the reference map, across all species]
NAD+; Pyridoxal phosphate; Pyruvate; Glycine; Thiamin diphosphate; L-Tyrosine; L-Cysteine; D-Glyceraldehyde 3-phosphate; Thiamine; Thiamin monophosphate; 4-Amino-5-hydroxymethyl-2-methylpyrimidine; Thiamine acetic acid; Thiamin triphosphate; Aminoimidazole ribotide; 5-(2-Hydroxyethyl)-4-methylthiazole; 4-Methyl-5-(2-phosphooxyethyl)thiazole; 4-Amino-2-methyl-5-(phosphooxymethyl)pyrimidine; 4-Amino-5-hydroxymethyl-2-methylpyrimidine diphosphate; Thiamine aldehyde; 1-Deoxy-D-xylulose 5-phosphate; Iminoglycine; Sulfur-carrier protein; [Enzyme]-cysteine; [Enzyme]-S-sulfanylcysteine; Adenylyl-[sulfur-carrier protein]; Thiocarboxy-[sulfur-carrier protein]; N-Formyl-4-amino-5-aminomethyl-2-methylpyrimidine; 2-[(2R,5Z)-2-Carboxy-4-methylthiazol-5(2H)-ylidene]ethyl phosphate; 2-(2-Carboxy-4-methylthiazol-5-yl)ethyl phosphate; 4-Amino-5-aminomethyl-2-methylpyrimidine; ADP-5-ethyl-4-methylthiazole-2-carboxylate

[Related pathways]
- Glycolysis / Gluconeogenesis; Purine metabolism; Glycine, serine and threonine metabolism; Cysteine and methionine metabolism; Phenylalanine, tyrosine and tryptophan biosynthesis; Vitamin B6 metabolism
